Lyases: carbon-nitrogen lyases (EC 4.3) in the metabolic network rhea_CLOBH of Clostridium botulinum (strain Hall / ATCC 3502 / NCTC 13319 / Type A)

- argininosuccinate lyase: H(+) + fumarate + L-arginine <=> Argininosuccinic acid [generic compartment 1]. Genes: CBO2669. EC 4.3.2.1
- imidazole glycerol-phosphate synthase: 5-amino-1-(5-phospho-beta-D-ribosyl)imidazole-4-carboxamide + D-erythro-1-(imidazol-4-yl)glycerol 3-phosphate + H(+) + L-glutamate <=> 5-[(5-phospho-1-deoxy-D-ribulos-1-ylimino)methylamino]-1-(5-phospho-beta-D-ribosyl)imidazole-4-carboxamide + L-glutamine [generic compartment 1]. Genes: CBO1572. EC 4.3.2.10
